AGORA2 Lactobacillus ultunensis DSM 16047: Alanine and aspartate metabolism
Organism: Lactobacillus ultunensis DSM 16047
7 reactions and 8 genes.
Reactions are grouped by the subsystem they have in other AGORA2 strains.

reaction | equation | compartment | EC | gene rule | PMID
ALAR: Alanine Racemase | L-alanine <=> D-alanine | cytoplasm | 5.1.1.1 | 525365.3.1728.peg | -
ALAALA: D-alanine--D-alanine ligase (EC 6.3.2.4) | 2 D-alanine + ATP => ADP + D-Alanyl-D-alanine + H+ + phosphate | cytoplasm | 6.3.2.4 | 525365.3.peg.1974 | -
ARGSL: Argininosuccinate Lyase | N(omega)-(L-Arginino)succinate <=> L-arginine + Fumarate | cytoplasm | 4.3.2.1 | 525365.3.796_25.peg | -
ASNS1: Asparagine Synthase (Glutamine-Hydrolysing) | L-aspartate + ATP + L-glutamine + H2O => AMP + L-asparagine + L-glutamate + H+ + Diphosphate | cytoplasm | 6.3.5.4 | 525365.3.1898_11.peg or 525365.3.1951_11.peg | -
r0127: L-Asparagine Amidohydrolase / Cyanoamino Acid Metabolism / Nitrogen Metabolism Ec:3.5.1.1 Ec:3.5.1.38 | L-asparagine + H2O => L-aspartate + Ammonium | cytoplasm | 3.5.1.38 | 525365.3.1647_16.peg | -
ASNS2: asparagine synthetase | L-aspartate + ATP + Ammonium => AMP + L-asparagine + H+ + Diphosphate | cytoplasm | 6.3.1.1 | 525365.3.792.peg | -
ASPTA: Aspartate Transaminase | 2-Oxoglutarate + L-aspartate <=> L-glutamate + Oxaloacetate | cytoplasm | 2.6.1.1 | 525365.3.39.peg | -

Genes: 525365.3.peg.1974, 525365.3.1728.peg, 525365.3.796_25.peg, 525365.3.1898_11.peg, 525365.3.1951_11.peg, 525365.3.792.peg, 525365.3.39.peg, 525365.3.1647_16.peg